A KEGG organism pathway
Organism: Rhodococcus pyridinivorans SB3094 (Prokaryotes > Bacteria > Actinomycetota > Rhodococcus)
The steps and any description are KEGG's general ones. This genome's genes are matched to them by orthology.

## Interactions and regulation (reference wiring, genes placed by orthology)
* Sulfate/Thiosulfate is linked to the complex of Y013_06515 [cysA] + Y013_06520 [cysW] + Y013_06525 [cysU] (relation type not given).
* Orthophosphate is linked to the complex of Y013_20030 [pstB] + Y013_20025 [pstA] + Y013_20020 [pstC] + Y013_20015 [pstS] (relation type not given).
* Lipopolysaccharide is linked to the complex of Y013_17695 [wzt] + Y013_17595 [wzm] (relation type not given).
* Alkanesulfonate is linked to the complex of Y013_16775 [ssuB]/Y013_20465 [ssuB] + Y013_16780 [ssuC]/Y013_20460 [ssuC] + Y013_16790 [ssuA]/Y013_20455 [ssuA] (relation type not given).
* Hemine is linked to the complex of Y013_16590 [hrtA]/Y013_19185 [hrtA] + Y013_16595 [hrtB]/Y013_19180 [hrtB] (relation type not given).
* Fe3+ is linked to the complex of Y013_07920 [afuC] + Y013_07925 [afuB] + Y013_07930 [afuA] (relation type not given).
* Molybdate is linked to the complex of Y013_16375 [modC] + Y013_16380 [modB] + Y013_16385 [modA] (relation type not given).
* L-Glutamate is linked to the complex of artP + Y013_01525 [gluD] + Y013_01530 [gluC] + Y013_01535 [gluB] (relation type not given).
* Maltose/Maltodextrin is linked to Y013_16070 [msmX]/Y013_22120 [msmX]/Y013_23030 [msmX] (relation type not given).
* Betaine/Choline/L-Proline is linked to the complex of Y013_15790 [opuA] + Y013_15795 [opuBD]/Y013_15800 [opuBD] + Y013_15785 [opuC]/Y013_23070 [opuC] (relation type not given).
* Galactose oligosaccharide/Cyclomaltodextrin/Maltodextrin is linked to Y013_16070 [msmX]/Y013_22120 [msmX]/Y013_23030 [msmX] (relation type not given).
* L-Valine/L-Leucine/L-Isoleucine is linked to the complex of Y013_05105 [livF]/Y013_12310 [livF] + Y013_05100 [livG]/Y013_12315 [livG] + Y013_05095 [livM] + Y013_05090 [livH] + Y013_05110 [livK] (relation type not given).
* Melibiose/Raffinose/Isomaltotriose is linked to Y013_16070 [msmX]/Y013_22120 [msmX]/Y013_23030 [msmX] (relation type not given).
* Mannitol/D-Sorbitol is linked to the complex of Y013_16070 [msmX]/Y013_22120 [msmX]/Y013_23030 [msmX] + Y013_22125 [smoG] + Y013_22130 [smoF] + Y013_22135 [smoE] (relation type not given).
* D-Methionine is linked to the complex of Y013_05275 [metN] + Y013_05270 [metI] + Y013_05280 [metQ] (relation type not given).
* Urea is linked to the complex of Y013_09805 [urtE]/Y013_13925 [urtE] + Y013_09800 [urtD]/Y013_13920 [urtD] + Y013_09795 [urtC]/Y013_13915 [urtC] + Y013_09790 [urtB]/Y013_13910 [urtB] + Y013_09785 [urtA]/Y013_13905 [urtA] (relation type not given).
* Sucrose/Maltose/alpha,alpha-Trehalose is linked to Y013_16070 [msmX]/Y013_22120 [msmX]/Y013_23030 [msmX] (relation type not given).
* alpha,alpha-Trehalose/Maltose is linked to the complex of Y013_16055 [thuG]/Y013_23025 [thuG] + Y013_16060 [thuF]/Y013_23020 [thuF] + Y013_16065 [thuE]/Y013_23015 [thuE] (relation type not given).
* Cellobiose is linked to Y013_16070 [msmX]/Y013_22120 [msmX]/Y013_23030 [msmX] (relation type not given).
* alpha-1,5-L-Arabinobiose/alpha-1,5-L-Arabinotriose/alpha-1,5-L-Arabinotetraose is linked to Y013_16070 [msmX]/Y013_22120 [msmX]/Y013_23030 [msmX] (relation type not given).
* Chitobiose is linked to Y013_16070 [msmX]/Y013_22120 [msmX]/Y013_23030 [msmX] (relation type not given).
* Phospholipid is linked to the complex of Y013_09070 [mlaF] + Y013_09060 [mlaE] group (Y013_09060 [mlaE], Y013_09065 [mlaE], Y013_19485 [mlaE], Y013_19490 [mlaE]) + Y013_09030 [mlaD] group (Y013_09030 [mlaD], Y013_09035 [mlaD], Y013_09040 [mlaD], Y013_09045 [mlaD], Y013_09050 [mlaD], Y013_09055 [mlaD], Y013_19495 [mlaD], Y013_19500 [mlaD], Y013_19505 [mlaD], Y013_19510 [mlaD], Y013_19515 [mlaD], Y013_19520 [mlaD]) (relation type not given).
* Manganese is linked to the complex of Y013_01330 [mntA] + Y013_01325 [mntB] + Y013_01335 [mntC] (relation type not given).
* Coelichelin/Fe-enterobactin is linked to the complex of Y013_05265 [fagD] group (Y013_05265 [fagD], Y013_05550 [fagD], Y013_06960 [fagD], Y013_19775 [fagD], Y013_24070 [fagD]) + Y013_04425 [fepD] group (Y013_04425 [fepD], Y013_10405 [fepD], Y013_14525 [fepD], Y013_24075 [fepD]) + Y013_04435 [fepC] group (Y013_04435 [fepC], Y013_10395 [fepC], Y013_14515 [fepC], Y013_24085 [fepC]) + Y013_04430 [fepG] group (Y013_04430 [fepG], Y013_10400 [fepG], Y013_14520 [fepG], Y013_24080 [fepG]) (relation type not given).
* D-Glucose/D-Mannose is linked to Y013_16070 [msmX]/Y013_22120 [msmX]/Y013_23030 [msmX] (relation type not given).
* Adenosine/Inosine/Uridine is linked to the complex of Y013_22580 [bmpA] + Y013_22585 [nupC] + Y013_22595 [nupA] + Y013_22590 [nupB] (relation type not given).
* Cobalt ion is linked to Y013_03345 [cbiM]/Y013_11725 [cbiM] (relation type not given).
* Nickel is linked to Y013_03345 [cbiM]/Y013_11725 [cbiM] (relation type not given).
* Biotin is linked to the complex of Y013_01480 [bioN] + Y013_01485 [bioM] + Y013_01490 [bioY] (relation type not given).
* Biotin is linked to the complex of Y013_24105 [ecfT] + Y013_01490 [bioY] (relation type not given).
* sn-Glycerol 3-phosphate is linked to the complex of Y013_12065 [ugpC] + Y013_12075 [ugpE] + Y013_12080 [ugpA] + Y013_12070 [ugpB] (relation type not given).

## Genes
* Y013_06530: sulfate ABC transporter substrate-binding protein [K23163]
* Y013_06525: sulfate ABC transporter permease [K02046]
* Y013_06520: sulfate ABC transporter [K02047]
* Y013_06515: sulfate ABC transporter ATP-binding protein [K02045; EC 7.3.2.3]
* Y013_16790: nitrate ABC transporter substrate-binding protein [K15553]
* Y013_20455: ABC transporter substrate-binding protein [K15553]
* Y013_16780: nitrate ABC transporter permease [K15554]
* Y013_20460: nitrate ABC transporter permease [K15554]
* Y013_16775: sulfonate ABC transporter ATP-binding protein [K15555; EC 7.6.2.14]
* Y013_20465: sulfonate ABC transporter ATP-binding protein [K15555; EC 7.6.2.14]
* Y013_16385: molybdate-binding protein [K02020]
* Y013_16380: molybdate ABC transporter permease [K02018]
* Y013_16375: molybdenum ABC transporter ATP-binding protein [K02017; EC 7.3.2.5]
* Y013_07930: iron ABC transporter substrate-binding protein [K02012]
* Y013_07925: iron ABC transporter permease [K02011]
* Y013_07920: ABC transporter [K02010; EC 7.2.2.7]
* Y013_15785: glycine/betaine ABC transporter substrate-binding protein [K05845]
* Y013_23070: amino acid ABC transporter substrate-binding protein [K05845]
* Y013_15795: ABC transporter permease [K05846]
* Y013_15800: ABC transporter permease [K05846]
* Y013_15790: glycine/betaine ABC transporter ATPase [K05847; EC 7.6.2.9]
* Y013_16070: sugar ABC transporter ATP-binding protein [K10112; EC 7.5.2.-]
* Y013_22120: sugar ABC transporter ATP-binding protein [K10112; EC 7.5.2.-]
* Y013_23030: ABC transporter ATP-binding protein [K10112; EC 7.5.2.-]
* Y013_22135: sugar ABC transporter substrate-binding protein [K10227]
* Y013_22130: sugar ABC transporter permease [K10228]
* Y013_22125: mannitol ABC transporter permease [K10229]
* Y013_16065: ABC transporter substrate-binding protein [K10236]
* Y013_23015: ABC transporter substrate-binding protein [K10236]
* Y013_16060: ABC transporter permease [K10237]
* Y013_23020: ABC transporter permease [K10237]
* Y013_16055: sugar ABC transporter permease [K10238]
* Y013_23025: sugar ABC transporter permease [K10238]
* Y013_09030: mammalian cell entry protein [K02067]
* Y013_09035: mammalian cell entry protein [K02067]
* Y013_09040: mammalian cell entry protein [K02067]
* Y013_09045: ABC transporter substrate-binding protein [K02067]
* Y013_09050: ABC transporter substrate-binding protein [K02067]
* Y013_09055: mammalian cell entry protein [K02067]
* Y013_19495: Mce family protein [K02067]
* Y013_19500: mammalian cell entry protein [K02067]
* Y013_19505: mammalian cell entry protein [K02067]
* Y013_19510: mammalian cell entry protein [K02067]
* Y013_19515: mammalian cell entry protein [K02067]
* Y013_19520: mammalian cell entry protein [K02067]
* Y013_09060: ABC transporter permease [K02066]
* Y013_09065: ABC transporter permease [K02066]
* Y013_19485: ABC transporter permease [K02066]
* Y013_19490: ABC transporter permease [K02066]
* Y013_09070: ABC transporter ATP-binding protein [K02065]
* Y013_22580: hypothetical protein [K07335]
* Y013_22590: ABC transporter permease [K23535]
* Y013_22585: branched-chain amino acid ABC transporter permease [K23536]
* Y013_22595: ABC transporter [K23537]
* Y013_12070: ABC transporter substrate-binding protein [K05813]
* Y013_12080: glycerol-3-phosphate ABC transporter permease [K05814]
* Y013_12075: glycerol-3-phosphate ABC transporter permease [K05815]
* Y013_12065: ABC transporter ATPase [K05816; EC 7.6.2.10]
* Y013_20015: ABC transporter substrate-binding protein [K02040]
* Y013_20020: phosphate ABC transporter permease [K02037]
* Y013_20025: phosphate ABC transporter permease [K02038]
* Y013_20030: phosphate ABC transporter ATP-binding protein [K02036; EC 7.3.2.1]
* Y013_01535: glutamate-binding protein [K10005]
* Y013_01530: glutamate ABC transporter permease [K10006]
* Y013_01525: glutamate ABC transporter permease [K10007]
* artP (Y013_01540): arginine ABC transporter ATP-binding protein [K10008; EC 7.4.2.1]
* Y013_05110: amino acid ABC transporter substrate-binding protein [K01999]
* Y013_05090: ABC transporter permease [K01997]
* Y013_05095: branched-chain amino acid ABC transporter permease [K01998]
* Y013_05100: ABC transporter [K01995]
* Y013_12315: ABC transporter [K01995]
* Y013_05105: branched-chain amino acid ABC transporter ATPase [K01996]
* Y013_12310: ABC transporter [K01996]
* Y013_05280: ABC transporter substrate-binding protein [K02073]
* Y013_05270: metal ABC transporter permease [K02072]
* Y013_05275: methionine ABC transporter ATP-binding protein [K02071]
* Y013_09785: ABC transporter substrate-binding protein [K11959]
* Y013_13905: ABC transporter substrate-binding protein [K11959]
* Y013_09790: ABC transporter permease [K11960]
* Y013_13910: ABC transporter permease [K11960]
* Y013_09795: urea ABC transporter permease [K11961]
* Y013_13915: urea ABC transporter permease [K11961]
* Y013_09800: urea ABC transporter ATP-binding protein [K11962]
* Y013_13920: urea ABC transporter ATP-binding protein [K11962]
* Y013_09805: urea ABC transporter ATP-binding protein [K11963]
* Y013_13925: urea ABC transporter ATP-binding protein [K11963]
* Y013_05265: iron ABC transporter substrate-binding protein [K25286]
* Y013_05550: ABC transporter substrate-binding protein [K25286]
* Y013_06960: iron siderophore-binding protein [K25286]
* Y013_19775: ABC transporter substrate-binding protein [K25286]
* Y013_24070: ABC transporter substrate-binding protein [K25286]
* Y013_04425: iron ABC transporter [K23186]
* Y013_10405: iron ABC transporter permease [K23186]
* Y013_14525: iron ABC transporter permease [K23186]
* Y013_24075: ABC transporter permease [K23186]
* Y013_04430: iron ABC transporter [K23187]
* Y013_10400: iron-siderophore uptake system transmembrane protein [K23187]
* Y013_14520: iron-siderophore uptake system transmembrane protein [K23187]
* Y013_24080: ABC transporter permease [K23187]
* Y013_04435: iron-enterobactin transporter ATP-binding protein [K23188; EC 7.2.2.17, 7.2.2.-]
* Y013_10395: iron-enterobactin transporter ATP-binding protein [K23188; EC 7.2.2.17, 7.2.2.-]
* Y013_14515: iron-enterobactin transporter ATP-binding protein [K23188; EC 7.2.2.17, 7.2.2.-]
* Y013_24085: iron-dicitrate ABC transporter ATP-binding protein [K23188; EC 7.2.2.17, 7.2.2.-]
* Y013_01335: metal ABC transporter substrate-binding protein [K11601]
* Y013_01325: membrane protein [K11602]
* Y013_01330: ABC transporter [K11603; EC 7.2.2.5]
* Y013_03345: cobalamin biosynthesis protein CbiM [K02007]
* Y013_11725: cobalamin biosynthesis protein CbiM [K02007]
* Y013_01490: biotin biosynthesis protein BioC [K03523]
* Y013_01480: cobalt ABC transporter [K16783]
* Y013_01485: cobalt ABC transporter ATP-binding protein [K16784; EC 7.6.2.-]
* Y013_24105: cobalt ABC transporter [K16785]
* Y013_17595: sugar ABC transporter permease [K09690]
* Y013_17695: ABC transporter ATP-binding protein [K09691; EC 7.5.2.14]
* Y013_16595: ABC transporter permease [K09813]
* Y013_19180: ABC transporter permease [K09813]
* Y013_16590: ABC transporter ATP-binding protein [K09814; EC 7.6.2.-]
* Y013_19185: ABC transporter ATP-binding protein [K09814; EC 7.6.2.-]
* Y013_07235: cell division protein FtsX [K09811]
* Y013_07240: cell division protein FtsE [K09812]
* Y013_17920: multidrug ABC transporter ATP-binding protein [K18887]
* Y013_17925: multidrug ABC transporter ATP-binding protein [K18888]
* Y013_19960: ABC transporter ATP-binding protein [K16012]
* Y013_19955: cysteine ABC transporter ATP-binding protein [K16013]
* Y013_13500: ABC transporter [K18230]

The pathway described above: ABC transporters - Rhodococcus pyridinivorans SB3094
KEGG pathway rpy02010
Class: Environmental Information Processing > Membrane transport
